Methionine biosynthesis in alpha proteobacterium HIMB5

Genome GCA_000299095.1 (Alphaproteobacteria); 6 of 10 orthologous groups present.

- ThrA, Homoserine dehydrogenase (COG0460; EC 1.1.1.3): HIMB5_00006830 (AFS47441.1, 430 aa)
- MetC, Cystathionine gamma-synthase (COG0626; EC 2.5.1.48): HIMB5_00004890 (AFS47257.1, 391 aa)
- MET2, Homoserine O-acetyltransferase (COG2021; EC 2.3.1.31): HIMB5_00000400 (AFS46813.1, 374 aa)
- MET17, O-acetylhomoserine sulfhydrylase (COG2873; EC 2.5.1.49): HIMB5_00006880 (AFS47446.1, 442 aa)
- MetH1, Methionine synthase I (cobalamin-dependent), methyltransferase domain (COG0646; EC 2.1.1.13): HIMB5_00004530 (AFS47221.1, 352 aa)
- MetK, S-adenosylmethionine synthetase (COG0192; EC 2.5.1.6): HIMB5_00013310 (AFS48069.1, 389 aa)
Not found in this genome: MetA (COG1897), MetE (COG0620), MetH2 (COG1410), MetK2 (COG1812)
